Viral life cycle - HIV-1 - Pseudomonas denitrificans (nom. rej.)
KEGG pathway pden03250
Organism: Pseudomonas denitrificans (nom. rej.) (Prokaryotes > Bacteria > other Gammaproteobacteria > Halopseudomonas)
The steps and any description are KEGG's general ones. This genome's genes are matched to them by orthology.
Class: Genetic Information Processing > Information processing in viruses

Genes:
  F1C79_14320: peptidylprolyl isomerase
